Adenosylcobalamin biosynthesis in Aestuariirhabdus litorea

Class: Cofactor biosynthesis. Proteins placed by automatic annotation (unreviewed entries).

Sub-pathway: cob(II)yrinate a,c-diamide from sirohydrochlorin (anaerobic route)
Step 6 of 10: cobalt-precorrin-5B (C(1))-methyltransferase (EC 2.1.1.195). Genes: cbiD (D0544_05290, A0A3P3VP41)
  Co-precorrin-5B + S-adenosyl-L-methionine = Co-precorrin-6A + S-adenosyl-L-homocysteine [RHEA:26285]

Sub-pathway: adenosylcobalamin from cob(II)yrinate a,c-diamide
Step 2 of 7: corrinoid adenosyltransferase (EC 2.5.1.17). Genes: cobO (D0544_05300, A0A3P3VQ04)
  2 cob(II)yrinate a,c diamide + reduced [electron-transfer flavoprotein] + 2 ATP = 2 adenosylcob(III)yrinate a,c-diamide + 2 triphosphate + oxidized [electron-transfer flavoprotein] + 3 H(+) [RHEA:11528]
  2 cob(II)alamin + reduced [electron-transfer flavoprotein] + 2 ATP = 2 adenosylcob(III)alamin + 2 triphosphate + oxidized [electron-transfer flavoprotein] + 3 H(+) [RHEA:28671]
Step 5 of 7: adenosylcobinamide-phosphate guanylyltransferase (EC 2.7.7.62); adenosylcobinamide kinase (EC 2.7.1.156). Genes: D0544_05905 (A0A3P3VPI8)
  adenosylcob(III)inamide phosphate + GTP + H(+) = adenosylcob(III)inamide-GDP + diphosphate [RHEA:22712]
  adenosylcob(III)inamide + ATP = adenosylcob(III)inamide phosphate + ADP + H(+) [RHEA:15769]
  adenosylcob(III)inamide + GTP = adenosylcob(III)inamide phosphate + GDP + H(+) [RHEA:15765]
Step 7 of 7: adenosylcobinamide-GDP ribazoletransferase (EC 2.7.8.26). Genes: cobS (D0544_05920, A0A3P3VRM7)
  alpha-ribazole + adenosylcob(III)inamide-GDP = adenosylcob(III)alamin + GMP + H(+) [RHEA:16049]
  alpha-ribazole 5'-phosphate + adenosylcob(III)inamide-GDP = adenosylcob(III)alamin 5'-phosphate + GMP + H(+) [RHEA:23560]

Sub-pathway: precorrin-2 from uroporphyrinogen III
Step 1 of 1: uroporphyrinogen-III C-methyltransferase (EC 2.1.1.107); precorrin-2 dehydrogenase (EC 1.3.1.76); sirohydrochlorin ferrochelatase (EC 4.99.1.4). Genes: cobA (D0544_06710, A0A3P3VPX5)
  uroporphyrinogen III + 2 S-adenosyl-L-methionine = precorrin-2 + 2 S-adenosyl-L-homocysteine + H(+) [RHEA:32459]
  precorrin-2 + NAD(+) = sirohydrochlorin + NADH + 2 H(+) [RHEA:15613]
  siroheme + 2 H(+) = sirohydrochlorin + Fe(2+) [RHEA:24360]

Not placed at a step:
Member: threonine-phosphate decarboxylase (EC 4.1.1.81). Genes: D0544_02985 (A0A3P3VRL3)
  O-phospho-L-threonine + H(+) = (R)-1-aminopropan-2-yl phosphate + CO2 [RHEA:11492]
Other members. Genes: cobD (D0544_02980, A0A3P3VMW3), D0544_05285 (A0A3P3VP30), cobJ (D0544_05255, A0A3P3VP88), cobM (D0544_05250, A0A3P3VPZ6), cobI (D0544_05265, A0A3P3VQB6), cbiE (D0544_05270, A0A3P3VRB4), D0544_05275 (A0A3P3VSQ7), cobQ (D0544_05925, A0A3P3VV14)
